Pathway: Glycolysis / Gluconeogenesis - Actinobacillus lignieresii
KEGG pathway alig00010
Organism: Actinobacillus lignieresii (Prokaryotes > Bacteria > other Gammaproteobacteria > Actinobacillus)
Projected from a reference pathway through KEGG orthologs, so not all of it need apply to this organism.
Class: Metabolism > Carbohydrate metabolism

[Gluconeogenesis, oxaloacetate => fructose-6P (module M00003, complete in this genome)]
1) Oxaloacetate => Phosphoenolpyruvate. ATP + Oxaloacetate <=> ADP + Phosphoenolpyruvate + CO2 (R00341, EC 4.1.1.49). Catalysed by phosphoenolpyruvate carboxykinase (ATP): pckA (NCTC10568_00555).
2) Phosphoenolpyruvate <=> 2-Phospho-D-glycerate. 2-Phospho-D-glycerate <=> Phosphoenolpyruvate + H2O (R00658, EC 4.2.1.11). Catalysed by enolase 1/2/3: eno (NCTC10568_01394).
3) 2-Phospho-D-glycerate <=> 3-Phospho-D-glycerate (R01518, EC 5.4.2.11). Catalysed by 2,3-bisphosphoglycerate-dependent phosphoglycerate mutase: gpmA (NCTC10568_00516).
4) 3-Phospho-D-glycerate <=> 3-Phospho-D-glyceroyl phosphate. ATP + 3-Phospho-D-glycerate <=> ADP + 3-Phospho-D-glyceroyl phosphate (R01512, EC 2.7.2.3). Catalysed by phosphoglycerate kinase: pgk (NCTC10568_01553).
5) 3-Phospho-D-glyceroyl phosphate <=> D-Glyceraldehyde 3-phosphate. D-Glyceraldehyde 3-phosphate + Orthophosphate + NAD+ <=> 3-Phospho-D-glyceroyl phosphate + NADH + H+ (R01061, EC 1.2.1.12). Catalysed by glyceraldehyde 3-phosphate dehydrogenase (phosphorylating): gapA (NCTC10568_01083).
6) D-Glyceraldehyde 3-phosphate <=> Glycerone phosphate (R01015, EC 5.3.1.1). Catalysed by triosephosphate isomerase (TIM): tpiA (NCTC10568_02321).
7) Glycerone phosphate + D-Glyceraldehyde 3-phosphate <=> D-Fructose 1,6-bisphosphate. D-Fructose 1,6-bisphosphate <=> Glycerone phosphate + D-Glyceraldehyde 3-phosphate (R01068, EC 4.1.2.13). Catalysed by fructose-bisphosphate aldolase, class II: fbaA (NCTC10568_01552).
8) D-Fructose 1,6-bisphosphate => D-Fructose 6-phosphate. D-Fructose 1,6-bisphosphate + H2O <=> D-Fructose 6-phosphate + Orthophosphate (R00762, EC 3.1.3.11). Catalysed by fructose-1,6-bisphosphatase II: glpX (NCTC10568_00830); fructose-1,6-bisphosphatase I: fbp (NCTC10568_01738).

[Pyruvate oxidation, pyruvate => acetyl-CoA (module M00307, complete in this genome)]
1) Pyruvate + Thiamin diphosphate => 2-(alpha-Hydroxyethyl)thiamine diphosphate. Pyruvate + Thiamin diphosphate <=> 2-(alpha-Hydroxyethyl)thiamine diphosphate + CO2 (R00014, EC 1.2.4.1). Catalysed by pyruvate dehydrogenase E1 component: aceE (NCTC10568_00583).
2) 2-(alpha-Hydroxyethyl)thiamine diphosphate + Enzyme N6-(lipoyl)lysine <=> [Dihydrolipoyllysine-residue acetyltransferase] S-acetyldihydrolipoyllysine + Thiamin diphosphate (R03270, EC 1.2.4.1). Catalysed by pyruvate dehydrogenase E1 component: aceE.
3) [Dihydrolipoyllysine-residue acetyltransferase] S-acetyldihydrolipoyllysine <=> Acetyl-CoA + Enzyme N6-(dihydrolipoyl)lysine. Acetyl-CoA + Enzyme N6-(dihydrolipoyl)lysine <=> CoA + [Dihydrolipoyllysine-residue acetyltransferase] S-acetyldihydrolipoyllysine (R02569, EC 2.3.1.12). Catalysed by pyruvate dehydrogenase E2 component (dihydrolipoyllysine-residue acetyltransferase): aceF (NCTC10568_00584).
- Alternative to steps 1-3: Pyruvate => Acetyl-CoA. Pyruvate + CoA + NAD+ <=> Acetyl-CoA + CO2 + NADH + H+ (R00209, EC 1.2.1.104). Catalysed by pyruvate dehydrogenase E1 component: aceE; dihydrolipoyl dehydrogenase: lpdA (NCTC10568_00585); pyruvate dehydrogenase E2 component (dihydrolipoyllysine-residue acetyltransferase): aceF.
4) Enzyme N6-(dihydrolipoyl)lysine <=> Enzyme N6-(lipoyl)lysine. Enzyme N6-(dihydrolipoyl)lysine + NAD+ <=> Enzyme N6-(lipoyl)lysine + NADH + H+ (R07618, EC 1.8.1.4). Catalysed by dihydrolipoyl dehydrogenase: lpdA.

[Glycolysis (Embden-Meyerhof pathway), glucose => pyruvate (module M00001, partly present)]
1) alpha-D-Glucose => alpha-D-Glucose 6-phosphate. Reaction R01786 or R02189 or R09085. No gene is listed for this step.
2) alpha-D-Glucose 6-phosphate <=> D-Fructose 6-phosphate (R13199, EC 5.3.1.9). Catalysed by glucose-6-phosphate isomerase: pgi (NCTC10568_01421).
3) D-Fructose 6-phosphate => D-Fructose 1,6-bisphosphate. ATP + D-Fructose 6-phosphate <=> ADP + D-Fructose 1,6-bisphosphate (R00756, EC 2.7.1.11). Catalysed by 6-phosphofructokinase 1: pfkA (NCTC10568_01405).
4) D-Fructose 1,6-bisphosphate <=> Glycerone phosphate + D-Glyceraldehyde 3-phosphate. Reaction R01068 (fbaA), as in step 7 of module M00003.
5) Glycerone phosphate <=> D-Glyceraldehyde 3-phosphate. Reaction R01015 (tpiA), as in step 6 of module M00003.
6) D-Glyceraldehyde 3-phosphate <=> 3-Phospho-D-glyceroyl phosphate. Reaction R01061 (gapA), as in step 5 of module M00003.
7) 3-Phospho-D-glyceroyl phosphate <=> 3-Phospho-D-glycerate. Reaction R01512 (pgk), as in step 4 of module M00003.
8) 3-Phospho-D-glycerate <=> 2-Phospho-D-glycerate. Reaction R01518 (gpmA), as in step 3 of module M00003.
9) 2-Phospho-D-glycerate <=> Phosphoenolpyruvate. Reaction R00658 (eno), as in step 2 of module M00003.
10) Phosphoenolpyruvate => Pyruvate. ATP + Pyruvate <=> ADP + Phosphoenolpyruvate (R00200, EC 2.7.1.40). Catalysed by pyruvate kinase: pykA_1 (NCTC10568_00100), pykA_2 (NCTC10568_00101), pykA_3 (NCTC10568_00215).

[Further reactions]
- alpha-D-Glucose <=> beta-D-Glucose (R01602, EC 5.1.3.3). Catalysed by aldose 1-epimerase: galM (NCTC10568_00308).
- alpha-D-Glucose 6-phosphate <=> beta-D-Glucose 6-phosphate (R02739, EC 5.1.3.15, 5.3.1.9). Catalysed by glucose-6-phosphate 1-epimerase: yeaD (NCTC10568_02314); glucose-6-phosphate isomerase: pgi.
- alpha-D-Glucose 6-phosphate <=> beta-D-Fructose 6-phosphate (R02740, EC 5.3.1.9). Catalysed by glucose-6-phosphate isomerase: pgi.
- Acetaldehyde <=> Acetate. Acetaldehyde + NAD+ + H2O <=> Acetate + NADH + H+ (R00710, EC 1.2.1.3). Catalysed by aldehyde dehydrogenase (NAD+): aldA_2 (NCTC10568_02409).
- Ethanol <=> Acetaldehyde. Ethanol + NADP+ <=> Acetaldehyde + NADPH + H+ (R00746, EC 1.1.1.2). Catalysed by alcohol dehydrogenase (NADP+): adhC2 (NCTC10568_02393).
- Ethanol <=> Acetaldehyde. Ethanol + NAD+ <=> Acetaldehyde + NADH + H+ (R00754, EC 1.1.1.1). Catalysed by S-(hydroxymethyl)glutathione dehydrogenase / alcohol dehydrogenase: adh1 (NCTC10568_01510); acetaldehyde dehydrogenase / alcohol dehydrogenase: adh2_1 (NCTC10568_00289), adh2_2 (NCTC10568_00290); alcohol dehydrogenase, propanol-preferring: adh3 (NCTC10568_02355).
- D-Glucose => alpha-D-Glucose 6-phosphate. Protein N(pi)-phospho-L-histidine + D-Glucose <=> Protein histidine + alpha-D-Glucose 6-phosphate (R02738, EC 2.7.1.199). Catalysed by sugar PTS system EIIA component: crr (NCTC10568_01640).
- Salicin => Salicin 6-phosphate. Protein N(pi)-phospho-L-histidine + Salicin <=> Protein histidine + Salicin 6-phosphate (R04394, EC 2.7.1.-). Catalysed by sugar PTS system EIIA component: crr.
- Arbutin => Arbutin 6-phosphate. Protein N(pi)-phospho-L-histidine + Arbutin <=> Protein histidine + Arbutin 6-phosphate (R05132, EC 2.7.1.-). Catalysed by sugar PTS system EIIA component: crr.

[Modules complete in this genome]
- Glycolysis, core module involving three-carbon compounds (M00002)
- Gluconeogenesis, oxaloacetate => fructose-6P (M00003)
- Pyruvate oxidation, pyruvate => acetyl-CoA (M00307)
